Pathway: Ubiquinone and other terpenoid-quinone biosynthesis - Alistipes indistinctus
KEGG pathway ait00130
Organism: Alistipes indistinctus (Prokaryotes > Bacteria > Bacteroidota > Alistipes)
Derived from the reference map by orthology, which does not show that the pathway is active here.
Class: Metabolism > Metabolism of cofactors and vitamins

Menaquinone biosynthesis, futalosine pathway (module M00930, complete in this genome)
1) Chorismate => 3-[(1-Carboxyvinyl)oxy]benzoate. Chorismate <=> 3-[(1-Carboxyvinyl)oxy]benzoate + H2O (R10666, EC 4.2.1.151). Catalysed by chorismate dehydratase: mqnA (AI2BBH_06030).
2) 3-[(1-Carboxyvinyl)oxy]benzoate => 6-Amino-6-deoxyfutalosine. S-Adenosyl-L-methionine + 3-[(1-Carboxyvinyl)oxy]benzoate + H2O <=> 6-Amino-6-deoxyfutalosine + L-Methionine + HCO3- (R10667, EC 2.5.1.120). Catalysed by aminodeoxyfutalosine synthase: mqnE (AI2BBH_14900).
3) 6-Amino-6-deoxyfutalosine => Futalosine. 6-Amino-6-deoxyfutalosine + H2O <=> Futalosine + Ammonia (R10695, EC 3.5.4.40). Catalysed by aminodeoxyfutalosine deaminase: trzA (AI2BBH_09730).
4) Futalosine => Dehypoxanthine futalosine. Futalosine + H2O <=> Dehypoxanthine futalosine + Hypoxanthine (R08587, EC 3.2.2.26). Catalysed by futalosine hydrolase: AI2BBH_19930.
5) Dehypoxanthine futalosine => Cyclic dehypoxanthine futalosine. Dehypoxanthine futalosine + S-Adenosyl-L-methionine <=> Cyclic dehypoxanthine futalosine + 5'-Deoxyadenosine + L-Methionine (R08588, EC 1.21.98.1). Catalysed by cyclic dehypoxanthinyl futalosine synthase: mqnC (AI2BBH_19470).
6) Cyclic dehypoxanthine futalosine => 1,4-Dihydroxy-6-naphthoate. Cyclic dehypoxanthine futalosine <=> 1,4-Dihydroxy-6-naphthoate + Glycerone (R08589, EC 4.1.99.29). Catalysed by 5,8-dihydroxy-2-naphthoate synthase: mqnD (AI2BBH_19920).

Further reactions
4-Hydroxybenzoate + all-trans-Polyprenyl diphosphate => 4-Hydroxy-3-polyprenylbenzoate. all-trans-Polyprenyl diphosphate + 4-Hydroxybenzoate <=> 4-Hydroxy-3-polyprenylbenzoate + Diphosphate (R05000, EC 2.5.1.39). Catalysed by 4-hydroxybenzoate polyprenyltransferase: AI2BBH_21230.
2-Methoxy-6-all-trans-polyprenyl-1,4-benzoquinol => 5-Methoxy-2-methyl-3-(all-trans-polyprenyl)benzene-1,4-diol. S-Adenosyl-L-methionine + 2-Methoxy-6-all-trans-polyprenyl-1,4-benzoquinol <=> S-Adenosyl-L-homocysteine + 5-Methoxy-2-methyl-3-(all-trans-polyprenyl)benzene-1,4-diol (R09737, EC 2.1.1.201). Catalysed by demethylmenaquinone methyltransferase / 2-methoxy-6-polyprenyl-1,4-benzoquinol methylase: menG (AI2BBH_15090).
1,4-Dihydroxy-2-naphthoate + all-trans-Polyprenyl diphosphate => Demethylmenaquinol. all-trans-Polyprenyl diphosphate + 1,4-Dihydroxy-2-naphthoate <=> Demethylmenaquinol + Diphosphate + CO2 (R10757, EC 2.5.1.74). Catalysed by 1,4-dihydroxy-2-naphthoate polyprenyltransferase: menA (AI2BBH_15650).
Demethylmenaquinol => Menaquinol. Demethylmenaquinol + S-Adenosyl-L-methionine <=> Menaquinol + S-Adenosyl-L-homocysteine (R09736, EC 2.1.1.163). Catalysed by demethylmenaquinone methyltransferase / 2-methoxy-6-polyprenyl-1,4-benzoquinol methylase: menG.
4-Hydroxy-3-polyprenylbenzoate => 2-Polyprenylphenol. 2-Polyprenylphenol + CO2 <=> 4-Hydroxy-3-polyprenylbenzoate (R04985, EC 4.1.1.98). Catalysed by 4-hydroxy-3-polyprenylbenzoate decarboxylase: AI2BBH_10160; flavin prenyltransferase: ubiX (AI2BBH_09270).
2-Polyprenyl-6-methoxy-1,4-benzoquinone + S-Adenosyl-L-methionine <=> 2-Polyprenyl-3-methyl-6-methoxy-1,4-benzoquinone + S-Adenosyl-L-homocysteine (R08774). Catalysed by demethylmenaquinone methyltransferase / 2-methoxy-6-polyprenyl-1,4-benzoquinol methylase: menG.

Modules complete in this genome
Menaquinone biosynthesis, futalosine pathway (M00930)
